TCA cycle in Nocardiopsis listeri NBRC 13360
Subsystem of EMBL GEMs Nocardiopsis listeri NBRC 13360, a genome-scale metabolic model of Nocardiopsis listeri NBRC 13360. It holds 4 reactions and 6 genes.
The model file names no subsystems; reactions are grouped by the subsystem or pathway that their identifiers have in BiGG, VMH, KEGG or MetaCyc, so a group may be only a fragment of its pathway.

1. 2-oxoglutarate synthase (rev), EC 1.2.7.3
   2-Oxoglutarate + CoA + H+ + Oxidized ferredoxin -> CO2 + Succinyl-CoA + Reduced ferredoxin  (cytosol)

2. Pyruvate carboxylase, EC 6.4.1.1
   ATP + Bicarbonate + Pyruvate -> ADP + H+ + Oxaloacetate + Phosphate  (cytosol)
   Genes: WP_067599923.1 or WP_067604179.1 or WP_067608866.1

3. Pyruvate dehydrogenase (dihydrolipoamide dehydrogenase) reversible, EC 1.8.1.4
   NAD+ + Dihydrolipoamide -> H+ + NADH + Lipoamide  (cytosol)
   Genes: WP_067607524.1 or (WP_067599549.1 and WP_067603603.1)

4. Oxoglutarate dehydrogenase (lipoamide), EC 1.2.4.2
   2-Oxoglutarate + H+ + Lipoamide <-> CO2 + S Succinyldihydrolipoamide  (cytosol)